One subsystem of AGORA2 Enterococcus faecium ERR2221216, a genome-scale metabolic model of Enterococcus faecium ERR2221216, version 2.01: 10 reactions and 9 genes.

- D-Erythrose 4-phosphate + H2O + Phosphoenolpyruvate → 2-Dehydro-3-deoxy-D-arabino-heptonate 7-phosphate + phosphate in the cytosol. 3-deoxy-D-arabino-heptulosonate 7-phosphate synthetase (EC 4.1.2.15), encoded by unknown genes and ERR2221216.contigs.RAST.CDS.1517.
- 2-Dehydro-3-deoxy-D-arabino-heptonate 7-phosphate → 3-Dehydroquinate + phosphate in the cytosol. 3-dehydroquinate synthase (EC 4.2.3.4), encoded by ERR2221216.contigs.RAST.CDS.1516.
- 3-Dehydroquinate → 3-Dehydroshikimate + H2O in the cytosol. 3-dehydroquinate dehydratase, irreversible (EC 4.2.1.10), encoded by ERR2221216.contigs.RAST.CDS.82.
- 3-Dehydroshikimate + H+ + NADPH ⇌ NADP+ + Shikimate in the cytosol. shikimate dehydrogenase (EC 1.1.1.25), encoded by ERR2221216.contigs.RAST.CDS.2658.
- ATP + Shikimate → ADP + H+ + Shikimate 5-phosphate in the cytosol. shikimate kinase (EC 2.7.1.71), encoded by ERR2221216.contigs.RAST.CDS.1512.
- Phosphoenolpyruvate + Shikimate 5-phosphate ⇌ 5-O-(1-Carboxyvinyl)-3-phosphoshikimate + phosphate in the cytosol. 3-phosphoshikimate 1-carboxyvinyltransferase (EC 2.5.1.19), encoded by ERR2221216.contigs.RAST.CDS.1513.
- 5-O-(1-Carboxyvinyl)-3-phosphoshikimate → chorismate + phosphate in the cytosol. chorismate synthase (EC 4.2.3.5), encoded by ERR2221216.contigs.RAST.CDS.1515.
- L-Arogenate + Oxaloacetate ⇌ L-aspartate + Prephenate in the cytosol. L-arogenate:2-oxoglutarate aminotransferase (EC 2.6.1.57), encoded by ERR2221216.contigs.RAST.CDS.1996.
- H+ + Prephenate → CO2 + H2O + keto-phenylpyruvate in the cytosol. prephenate dehydratase (EC 4.2.1.51), encoded by ERR2221216.contigs.RAST.CDS.1511.
- 2-Oxoglutarate + L-phenylalanine ⇌ L-glutamate + keto-phenylpyruvate in the cytosol. Phenylalanine Transaminase (EC 2.6.1.1, 2.6.1.42, 2.6.1.5, 2.6.1.57, 2.6.1.58, 2.6.1.9), encoded by ERR2221216.contigs.RAST.CDS.1996.

Genes: ERR2221216.contigs.RAST.CDS.1515, ERR2221216.contigs.RAST.CDS.1517, ERR2221216.contigs.RAST.CDS.1516, ERR2221216.contigs.RAST.CDS.82, ERR2221216.contigs.RAST.CDS.1996, ERR2221216.contigs.RAST.CDS.1511, ERR2221216.contigs.RAST.CDS.1513, ERR2221216.contigs.RAST.CDS.2658, ERR2221216.contigs.RAST.CDS.1512

Subsystem: Phenylalanine metabolism